Organism: Hebeloma cylindrosporum. Proteins placed by automatic annotation (unreviewed entries).

Sub-pathway: isopentenyl diphosphate from (R)-mevalonate
Step 1 of 3: mevalonate kinase (EC 2.7.1.36). Genes: M413DRAFT_74338 (A0A0C3C704)
  (R)-mevalonate + ATP = (R)-5-phosphomevalonate + ADP + H(+) [RHEA:17065]
Step 2 of 3: phosphomevalonate kinase (EC 2.7.4.2). Genes: M413DRAFT_446284 (A0A0C3BU04)
  (R)-5-phosphomevalonate + ATP = (R)-5-diphosphomevalonate + ADP [RHEA:16341]
Step 3 of 3: diphosphomevalonate decarboxylase (EC 4.1.1.33). Genes: M413DRAFT_442732 (A0A0C2YUT8), M413DRAFT_442202 (A0A0C3CNZ2)
  (R)-5-diphosphomevalonate + ATP = isopentenyl diphosphate + ADP + CO2 + phosphate [RHEA:23732]

Pathway: isopentenyl diphosphate biosynthesis via mevalonate pathway (isoprenoid biosynthesis) in Hebeloma cylindrosporum.
